Lipoprotein biosynthesis (N-acyl transfer) in Candidatus Moduliflexus flocculans

Class: Protein modification. Proteins placed by automatic annotation (unreviewed entries).

Member: apolipoprotein N-acyltransferase (EC 2.3.1.269). Genes: lnt (U14_04326, A0A0S6W3R4)
  N-terminal S-1,2-diacyl-sn-glyceryl-L-cysteinyl-[lipoprotein] + a glycerophospholipid = N-acyl-S-1,2-diacyl-sn-glyceryl-L-cysteinyl-[lipoprotein] + a 2-acyl-sn-glycero-3-phospholipid + H(+) [RHEA:48228]
